Organism: Elaeis guineensis
Source: MapMan bin assignment (PLAZA 5.0)

Genes assigned to this bin (1):
- p5.00_sc00728_p0001

MapMan bin: Protein modification > lipidation > glycophosphatidylinositol (GPI) anchor addition > GPI transamidase complex > component GAA1
Identifier: 18.3.4.2.5
Parent bin: Protein modification > lipidation > glycophosphatidylinositol (GPI) anchor addition > GPI transamidase complex
